Organism: Aneurinibacillus aneurinilyticus ATCC 12856. Proteins placed by automatic annotation (unreviewed entries).

Sub-pathway: (S)-dihydroorotate from bicarbonate
Step 1 of 3: carbamoyl-phosphate synthase (glutamine-hydrolyzing) (EC 6.3.5.5); glutaminase (EC 3.5.1.2). Genes: carA (HMPREF0083_05047, U1WW70), carA (HMPREF0083_06028, U1Y0K2)
  hydrogencarbonate + L-glutamine + 2 ATP + H2O = carbamoyl phosphate + L-glutamate + 2 ADP + phosphate + 2 H(+) [RHEA:18633]
  L-glutamine + H2O = L-glutamate + NH4(+) [RHEA:15889]
Step 1 of 3: carbamoyl-phosphate synthase (glutamine-hydrolyzing) (EC 6.3.5.5); carbamoyl-phosphate synthase (ammonia) (EC 6.3.4.16). Genes: carB (HMPREF0083_06027, U1WPF7), carB (HMPREF0083_05048, U1Y7W0)
  hydrogencarbonate + L-glutamine + 2 ATP + H2O = carbamoyl phosphate + L-glutamate + 2 ADP + phosphate + 2 H(+) [RHEA:18633]
  hydrogencarbonate + NH4(+) + 2 ATP = carbamoyl phosphate + 2 ADP + phosphate + 2 H(+) [RHEA:18029]
Step 2 of 3: aspartate carbamoyltransferase (EC 2.1.3.2). Genes: HMPREF0083_05840 (U1Y267)
  carbamoyl phosphate + L-aspartate = N-carbamoyl-L-aspartate + phosphate + H(+) [RHEA:20013]
Step 3 of 3: dihydroorotase (EC 3.5.2.3). Genes: pyrC (HMPREF0083_05046, U1WEE6)
  (S)-dihydroorotate + H2O = N-carbamoyl-L-aspartate + H(+) [RHEA:24296]

Sub-pathway: orotate from (S)-dihydroorotate (NAD(+) route)
Step 1 of 1: dihydroorotate dehydrogenase (NAD(+)) (EC 1.3.1.14). Genes: pyrD (HMPREF0083_05050, U1WXE5)
  (S)-dihydroorotate + NAD(+) = orotate + NADH + H(+) [RHEA:13513]
  (S)-dihydroorotate + A = orotate + AH2 [RHEA:18073]

Sub-pathway: UMP from orotate
Step 1 of 2: orotate phosphoribosyltransferase (EC 2.4.2.10). Genes: pyrE (HMPREF0083_05052, U1WW77)
  orotidine 5'-phosphate + diphosphate = orotate + 5-phospho-alpha-D-ribose 1-diphosphate [RHEA:10380]
Step 2 of 2: orotidine-5'-phosphate decarboxylase (EC 4.1.1.23). Genes: pyrF (HMPREF0083_05051, U1WEF1)
  orotidine 5'-phosphate + H(+) = UMP + CO2 [RHEA:11596]

Not placed at a step:
Other members. Genes: pyrK (HMPREF0083_05049, U1Y422)

Pathway: UMP biosynthesis via de novo pathway (pyrimidine metabolism) in Aneurinibacillus aneurinilyticus ATCC 12856.
